Organism: Physcomitrium patens
Source: MapMan bin assignment (PLAZA 5.0)

TRNA dihydrouridine synthase (8):
- Pp3s97_50
- LOC112280165 (tRNA-dihydrouridine(16/17) synthase [NAD(P)(+)])
- LOC112290346 (uncharacterized LOC112290346)
- LOC112284661 (uncharacterized LOC112284661)
- Pp3c8_25410
- LOC112281898 (tRNA-dihydrouridine(47) synthase [NAD(P)(+)]-like)
- Pp3c17_7260
- Pp3c1_32580

MapMan bin: RNA processing > RNA modification > dihydrouridylation
Identifier: 16.5.4
Parent bin: RNA processing > RNA modification
Child terms with annotated genes: RNA processing > RNA modification > dihydrouridylation > tRNA dihydrouridine synthase (8)
